N(7)-methylguanine-tRNA biosynthesis in Pigmentiphaga humi

Class: tRNA modification. Proteins placed by automatic annotation (unreviewed entries).

Member: tRNA (guanine(46)-N(7))-methyltransferase (EC 2.1.1.33). Genes: trmB (PIGHUM_03749, A0A3P4B6F8)
  guanosine(46) in tRNA + S-adenosyl-L-methionine = N(7)-methylguanosine(46) in tRNA + S-adenosyl-L-homocysteine [RHEA:42708]
